Lyases: other lyases (EC 4.99) in the metabolic network bigg_iPC815 of Yersinia pestis

- Sirohydrochlorin ferrochelatase (SHCHF): Fe(2+) + sirohydrochlorin => siroheme + 2 H(+) [cytoplasm]. Genes: YPO0158. EC 4.99.1.4
